One subsystem of Path2Models BMID000000140800, a genome-scale metabolic model of Pseudovibrio sp. (strain FO-BEG1): 26 reactions and 16 genes.
The model assigns no subsystems; reactions are grouped by the KEGG pathway of their KEGG reaction, so a group may be only a fragment of its pathway. Arrows are two-way because the pipeline did not curate directions.

- (6R)-5,10-methylenetetrahydrofolate + dUMP <-> dTMP + dihydrofolate(2-) in the intracellular. 5,10-Methylenetetrahydrofolate:dUMP C-methyltransferase (EC 2.1.1.45), encoded by PSE_4237.
- H(+) + NADH(2-) + dihydrofolate(2-) <-> (6S)-5,6,7,8-tetrahydrofolate + NAD(+) in the intracellular. 5,6,7,8-tetrahydrofolate:NAD+ oxidoreductase (EC 1.5.1.3), encoded by PSE_4234.
- H(+) + NADH(2-) + folate <-> dihydrofolate(2-) + NAD(+) in the intracellular. dihydrofolate:NAD+ oxidoreductase (EC 1.5.1.3), encoded by PSE_4234.
- H(+) + dihydrofolate(2-) + NADPH <-> NADP(+) + (6S)-5,6,7,8-tetrahydrofolate in the intracellular. 5,6,7,8-tetrahydrofolate:NADP+ oxidoreductase (EC 1.5.1.3), encoded by PSE_4234.
- H(+) + NADPH + folate <-> dihydrofolate(2-) + NADP(+) in the intracellular. dihydrofolate:NADP+ oxidoreductase (EC 1.5.1.3), encoded by PSE_4234.
- H(+) + (6R)-5,10-methylenetetrahydrofolate + NADPH <-> 5-methyltetrahydrofolate(2-) + NADP(+) in the intracellular. 5-methyltetrahydrofolate:NADP+ oxidoreductase (EC 1.5.1.20, 1.7.99.5), encoded by PSE_4315.
- L-methionine zwitterion + (6S)-5,6,7,8-tetrahydrofolate <-> homocysteine zwitterion + 5-methyltetrahydrofolate(2-) in the intracellular. 5-Methyltetrahydrofolate:L-homocysteine S-methyltransferase (EC 2.1.1.13, 2.1.1.14), encoded by PSE_4314.
- H(+) + NADH(2-) + (6R)-5,10-methylenetetrahydrofolate <-> 5-methyltetrahydrofolate(2-) + NAD(+) in the intracellular. 5-methyltetrahydrofolate:NAD+ oxidoreductase (EC 1.5.1.20), encoded by PSE_4315.
- 2 H(+) + 2 reduced ferredoxin + (6R)-5,10-methylenetetrahydrofolate <-> 2 oxidized ferredoxin + 5-methyltetrahydrofolate(2-) in the intracellular. 5-methyltetrahydrofolate:ferredoxin oxidoreductase (EC 1.5.7.1), encoded by PSE_4315.
- 2 H(+) + 2 NADH(2-) + folate <-> (6S)-5,6,7,8-tetrahydrofolate + 2 NAD(+) in the intracellular. 5,6,7,8-tetrahydrofolate:NAD+ oxidoreductase (EC 1.5.1.3), encoded by PSE_4234.
- (6R)-5,10-methylenetetrahydrofolate + NAD(+) <-> NADH(2-) + (6R)-5,10-methenyltetrahydrofolate in the intracellular. 5,10-methylenetetrahydrofolate:NAD+ oxidoreductase (EC 1.5.1.15, 1.5.1.5), encoded by PSE_1272.
- H2O + N(1)-(5-phospho-D-ribosyl)glycinamide(1-) + (6R)-5,10-methenyltetrahydrofolate <-> 2 H(+) + N(2)-formyl-N(1)-(5-phospho-D-ribosyl)glycinamide(2-) + (6S)-5,6,7,8-tetrahydrofolate in the intracellular. R04326 (EC 2.1.2.2), encoded by PSE_2765.
- H(+) + N(2)-formyl-N(1)-(5-phospho-D-ribosyl)glycinamide(2-) + (6S)-5,6,7,8-tetrahydrofolate <-> 10-formyltetrahydrofolate(2-) + N(1)-(5-phospho-D-ribosyl)glycinamide(1-) in the intracellular. 10-Formyltetrahydrofolate:5'-phosphoribosylglycinamide formyltransferase (EC 2.1.2.2), encoded by PSE_2765 or PSE_0226 or PSE_2780.
- 10-formyltetrahydrofolate(2-) + 5-amino-1-(5-phospho-D-ribosyl)imidazole-4-carboxamide(2-) <-> 5-formamido-1-(5-phospho-D-ribosyl)imidazole-4-carboxamide(2-) + (6S)-5,6,7,8-tetrahydrofolate in the intracellular. 10-Formyltetrahydrofolate:5'-phosphoribosyl-5-amino-4-imidazolecarboxamide formyltransferase (EC 2.1.2.3), encoded by PSE_0226 or PSE_2765 or PSE_2780.
- (6R)-5,10-methylenetetrahydrofolate + H2O + glycine <-> L-serine + (6S)-5,6,7,8-tetrahydrofolate in the intracellular. 5,10-Methylenetetrahydrofolate:glycine hydroxymethyltransferase (EC 2.1.2.1), encoded by PSE_3588 or PSE_4842 or PSE_1575.
- NH4(+) + dihydrolipoylprotein + (6R)-5,10-methylenetetrahydrofolate <-> (6S)-5,6,7,8-tetrahydrofolate + S(8)-aminomethyldihydrolipoylprotein in the intracellular. S-aminomethyldihydrolipoylprotein:(6S)-tetrahydrofolate aminomethyltransferase (ammonia-forming) (EC 2.1.2.10), encoded by PSE_1575 or PSE_3588 or PSE_4842.
- H2O + 10-formyltetrahydrofolate(2-) <-> H(+) + formate + (6S)-5,6,7,8-tetrahydrofolate in the intracellular. 10-Formyltetrahydrofolate amidohydrolase (EC 3.5.1.10), encoded by PSE_1273 or PSE_2951.
- ATP + formate + (6S)-5,6,7,8-tetrahydrofolate <-> 10-formyltetrahydrofolate(2-) + ADP + phosphate in the intracellular. Formate:tetrahydrofolate ligase (ADP-forming) (EC 3.5.4.9, 6.3.4.3), encoded by PSE_2780 or PSE_0226 or PSE_2765.
- H2O + (6R)-5,10-methenyltetrahydrofolate <-> H(+) + 10-formyltetrahydrofolate(2-) in the intracellular. 5,10-Methenyltetrahydrofolate 5-hydrolase (decyclizing) (EC 3.5.4.9, 6.3.4.3), encoded by PSE_1272.
- (6S)-5,6,7,8-tetrahydrofolate + N-formylmethionyl-tRNA(fMet) <-> 10-formyltetrahydrofolate(2-) + Met-tRNA(Met) in the intracellular. 10-Formyltetrahydrofolate:L-methionyl-tRNA N-formyltransferase (EC 2.1.2.9), encoded by PSE_1060.
- 2 H(+) + 2 NADPH + folate <-> 2 NADP(+) + (6S)-5,6,7,8-tetrahydrofolate in the intracellular. 5,6,7,8-tetrahydrofolate:NADP+ oxidoreductase (EC 1.5.1.3), encoded by PSE_4234.
- (6R)-5,10-methylenetetrahydrofolate + NADP(+) <-> (6R)-5,10-methenyltetrahydrofolate + NADPH in the intracellular. 5,10-methylenetetrahydrofolate:NADP+ oxidoreductase (EC 1.5.1.5), encoded by PSE_1272.
- H(+) + ATP + 5-Formyltetrahydrofolate <-> H(+) + (6R)-5,10-methenyltetrahydrofolate + ADP + phosphate in the intracellular. 5-Formyltetrahydrofolate cyclo-ligase (ADP-forming) (EC 6.3.3.2), encoded by PSE_4692.
- H2O + (6R)-5,10-methenyltetrahydrofolate <-> H(+) + 5-Formyltetrahydrofolate in the intracellular. S-Aminomethyldihydrolipoylprotein:(6S)-tetrahydrofolate aminomethyltransferase (ammonia-forming) (EC 2.1.2.10), encoded by PSE_1575.
- L-glutamate + 5-formimidoyltetrahydrofolate(2-) <-> N-formimidoyl-L-glutamate(1-) + (6S)-5,6,7,8-tetrahydrofolate in the intracellular. 5-Formiminotetrahydrofolate:L-glutamate N-formiminotransferase (EC 2.1.2.5, 4.3.1.4), encoded by PSE_0927.
- D-alanine zwitterion + (6R)-5,10-methylenetetrahydrofolate + H2O <-> 2-methylserine zwitterion + (6S)-5,6,7,8-tetrahydrofolate in the intracellular. 5,10-Methylenetetrahydrofolate:D-alanine 2-hydroxymethyltransferase (EC 2.1.2.7), encoded by PSE_1575 or PSE_3588 or PSE_4842.

Genes: PSE_2765, PSE_0226, PSE_2780, PSE_4237, PSE_3588, PSE_4842, PSE_1575, PSE_4314, PSE_1273, PSE_2951, PSE_4234, PSE_4315, PSE_1272, PSE_4692, PSE_1060, PSE_0927

Subsystem: One carbon pool by folate